Organism: Plantibacter flavus. Proteins placed by automatic annotation (unreviewed entries).

Sub-pathway: XMP from IMP
Step 1 of 1: IMP dehydrogenase (EC 1.1.1.205). Genes: guaB (EDD42_1028, A0A3N2C0G5)
  IMP + NAD(+) + H2O = XMP + NADH + H(+) [RHEA:11708]

Pathway: XMP biosynthesis via de novo pathway (purine metabolism) in Plantibacter flavus.
